Pathway: Glyoxylate and dicarboxylate metabolism - Streptomyces endophytica
KEGG pathway seng00630
Organism: Streptomyces endophytica (Prokaryotes > Bacteria > Actinomycetota > Streptomyces)
Derived from the reference map by orthology, which does not show that the pathway is active here.
Class: Metabolism > Carbohydrate metabolism

Glyoxylate cycle (module M00012, partly present)
1. Acetyl-CoA + Oxaloacetate <=> Citrate. Citrate + CoA <=> Acetyl-CoA + H2O + Oxaloacetate (R00351, EC 2.3.3.1). Catalysed by citrate synthase: OJ254_00235, OJ254_00240, OJ254_05615, OJ254_14575.
2. Citrate <=> cis-Aconitate. Reaction R01325. No gene is listed for this step.
3. cis-Aconitate <=> Isocitrate. Reaction R01900. No gene is listed for this step.
4. Isocitrate => Glyoxylate. Reaction R00479. No gene is listed for this step.
5. Acetyl-CoA + Glyoxylate <=> (S)-Malate. (S)-Malate + CoA <=> Acetyl-CoA + H2O + Glyoxylate (R00472, EC 2.3.3.9). Catalysed by malate synthase: aceB (OJ254_29125).
6. (S)-Malate <=> Oxaloacetate. (S)-Malate + NAD+ <=> Oxaloacetate + NADH + H+ (R00342, EC 1.1.1.37). Catalysed by malate dehydrogenase: OJ254_05240.

Propanoyl-CoA metabolism, propanoyl-CoA => succinyl-CoA (module M00741, partly present)
1. Propanoyl-CoA => (S)-Methylmalonyl-CoA. ATP + Propanoyl-CoA + HCO3- <=> ADP + Orthophosphate + (S)-Methylmalonyl-CoA (R01859, EC 6.4.1.3). Catalysed by acetyl-CoA/propionyl-CoA/long-chain acyl-CoA carboxylase, biotin carboxylase, biotin carboxyl carrier protein: OJ254_04640; acyl-CoA carboxylase epsilon subunit: OJ254_04585.
2. (S)-Methylmalonyl-CoA => (R)-Methylmalonyl-CoA. (R)-Methylmalonyl-CoA <=> (S)-Methylmalonyl-CoA (R02765, EC 5.1.99.1). Catalysed by methylmalonyl-CoA/ethylmalonyl-CoA epimerase: mce (OJ254_02655).
3. (R)-Methylmalonyl-CoA <=> Succinyl-CoA (R00833, EC 5.4.99.2). Catalysed by methylmalonyl-CoA mutase: scpA (OJ254_27725); methylmalonyl-CoA mutase, N-terminal domain: OJ254_04930.

Further reactions
- Acetyl-CoA => Acetoacetyl-CoA. 2 Acetyl-CoA <=> CoA + Acetoacetyl-CoA (R00238, EC 2.3.1.9). Catalysed by acetyl-CoA C-acetyltransferase: OJ254_02650, OJ254_12925, OJ254_22310, OJ254_27570.
- (2S)-Ethylmalonyl-CoA <=> (2R)-Ethylmalonyl-CoA (R09979, EC 5.1.99.1). Catalysed by methylmalonyl-CoA/ethylmalonyl-CoA epimerase: mce.
- (2R)-Ethylmalonyl-CoA <=> (2S)-Methylsuccinyl-CoA (R09292, EC 5.4.99.63). Catalysed by ethylmalonyl-CoA mutase: OJ254_28095.
- 2-Phosphoglycolate => Glycolate. 2-Phosphoglycolate + H2O <=> Glycolate + Orthophosphate (R01334, EC 3.1.3.18). Catalysed by phosphoglycolate phosphatase: OJ254_05800, OJ254_30315.
- Glycolate + Oxygen <=> Glyoxylate + Hydrogen peroxide (R00475, EC 1.1.3.15). Catalysed by glycolate dehydrogenase FAD-linked subunit: OJ254_13725.
- Hydrogen peroxide => Oxygen. 2 Hydrogen peroxide <=> Oxygen + 2 H2O (R00009, EC 1.11.1.6). Catalysed by catalase: OJ254_03435, OJ254_29215.
- Glyoxylate + L-Glutamate => 2-Oxoglutarate + Glycine. Glycine + 2-Oxoglutarate <=> Glyoxylate + L-Glutamate (R00372, EC 2.6.1.-). Catalysed by 2-aminoadipate transaminase: OJ254_11895.
- Glyoxylate => Glycine. L-Alanine + Glyoxylate <=> Pyruvate + Glycine (R00369, EC 2.6.1.-). Catalysed by 2-aminoadipate transaminase: OJ254_11895.
- Glycine => L-Serine. 5,10-Methylenetetrahydrofolate + Glycine + H2O <=> Tetrahydrofolate + L-Serine (R00945, EC 2.1.2.1). Catalysed by glycine hydroxymethyltransferase: OJ254_02820.
- Glycine => Ammonia. Glycine + Tetrahydrofolate + NAD+ <=> 5,10-Methylenetetrahydrofolate + Ammonia + CO2 + NADH + H+ (R01221, EC 1.4.1.27). Catalysed by glycine cleavage system P protein (glycine dehydrogenase): gcvP (OJ254_22630); dihydrolipoyl dehydrogenase: lpdA (OJ254_17205); glycine cleavage system T protein (aminomethyltransferase): gcvT (OJ254_02250).
- Glyoxylate => 2-Hydroxy-3-oxopropanoate. 2 Glyoxylate <=> 2-Hydroxy-3-oxopropanoate + CO2 (R00013, EC 4.1.1.47). Catalysed by tartronate-semialdehyde synthase: gcl (OJ254_24800).
- Formate <=> CO2. Formate + NAD+ <=> H+ + CO2 + NADH (R00519, EC 1.17.1.9). Catalysed by formate dehydrogenase major subunit: OJ254_25850; formate dehydrogenase iron-sulfur subunit: OJ254_25855; formate dehydrogenase subunit gamma: OJ254_19940.
- 2-Oxoglutarate + Glyoxylate => 2-Hydroxy-3-oxoadipate. 2-Hydroxy-3-oxoadipate + CO2 <=> 2-Oxoglutarate + Glyoxylate (R00474, EC 2.2.1.5). Catalysed by multifunctional 2-oxoglutarate metabolism enzyme: OJ254_03050.
- Glycolate => Glyoxylate. Glycolate + Acceptor <=> Glyoxylate + Reduced acceptor (R00476, EC 1.1.99.14). Catalysed by glycolate dehydrogenase FAD-linked subunit: OJ254_13725.
- L-Glutamate => L-Glutamine. ATP + L-Glutamate + Ammonia <=> ADP + Orthophosphate + L-Glutamine (R00253, EC 6.3.1.2). Catalysed by glutamine synthetase: glnA (OJ254_16895), OJ254_17035, glnA (OJ254_17125), OJ254_20405, OJ254_27135.
- Hydroxypyruvate <=> 2-Hydroxy-3-oxopropanoate (R01394, EC 5.3.1.22). Catalysed by hydroxypyruvate isomerase: OJ254_24795, OJ254_29195.
- D-Glycerate <=> 2-Hydroxy-3-oxopropanoate. D-Glycerate + NAD+ <=> 2-Hydroxy-3-oxopropanoate + NADH + H+ (R01745, EC 1.1.1.60). Catalysed by 2-hydroxy-3-oxopropionate reductase: OJ254_05455, OJ254_24790, OJ254_29200.
- D-Glycerate <=> 2-Hydroxy-3-oxopropanoate. D-Glycerate + NADP+ <=> 2-Hydroxy-3-oxopropanoate + NADPH + H+ (R01747, EC 1.1.1.60). Catalysed by 2-hydroxy-3-oxopropionate reductase: OJ254_05455, OJ254_24790, OJ254_29200.
- D-Glycerate => 2-Phospho-D-glycerate. D-Glycerate + ATP <=> 2-Phospho-D-glycerate + ADP (R08572, EC 2.7.1.165). Catalysed by glycerate 2-kinase: OJ254_28125.
- Acetate => Acetyl-CoA. ATP + Acetate + CoA <=> AMP + Diphosphate + Acetyl-CoA (R00235, EC 6.2.1.1). Catalysed by acetyl-CoA synthetase: acs (OJ254_07480).
- 4-Hydroxy-2-oxoglutarate <=> Pyruvate + Glyoxylate (R00470, EC 4.1.3.42). Catalysed by 2-dehydro-3-deoxyphosphogluconate aldolase / (4S)-4-hydroxy-2-oxoglutarate aldolase: eda (OJ254_16640), OJ254_29040.
- N-Formylderivatives => Formate. 10-Formyltetrahydrofolate + H2O <=> Formate + Tetrahydrofolate (R00944, EC 3.5.1.10). Catalysed by formyltetrahydrofolate deformylase: purU (OJ254_05535).

Modules complete in this genome
- Glycine cleavage system (M00621)
